Organism: Izhakiella australiensis. Proteins placed by automatic annotation (unreviewed entries).

Sub-pathway: KDO(2)-lipid A from CMP-3-deoxy-D-manno-octulosonate and lipid IV(A)
Step 3 of 4: Kdo2-lipid IVA acyltransferase (EC 2.3.1.241). Genes: lpxL (BTJ39_06420, A0A1S8YQA6)
  an alpha-Kdo-(2->4)-alpha-Kdo-(2->6)-lipid IVA + a fatty acyl-[ACP] = an alpha-Kdo-(2->4)-alpha-Kdo-(2->6)-(acyl)-lipid IVA + holo-[ACP] [RHEA:69396]
Step 4 of 4: acyl-Kdo2-lipid IVA acyltransferase (EC 2.3.1.243). Genes: lpxM (BTJ39_09045, A0A1S8YNU3)
  an alpha-Kdo-(2->4)-alpha-Kdo-(2->6)-(acyl)-lipid IVA + a fatty acyl-[ACP] = an alpha-Kdo-(2->4)-alpha-Kdo-(2->6)-lipid A + holo-[ACP] [RHEA:69400]

Not placed at a step:
Other members. Genes: acpP (BTJ39_06220, A0A1S8YPD4)

Pathway: KDO(2)-lipid A biosynthesis (glycolipid biosynthesis) in Izhakiella australiensis.
